# Glycerolipid metabolism - Pelagerythrobacter marensis
KEGG pathway amx00561
Organism: Pelagerythrobacter marensis (Prokaryotes > Bacteria > Alphaproteobacteria > Pelagerythrobacter)
Genes are placed on KEGG's reference pathway by orthology. The organism may not use every step.
Class: Metabolism > Lipid metabolism

## Reactions
1-Acyl-sn-glycerol 3-phosphate => Phosphatidate. Phosphatidate + CoA <=> 1-Acyl-sn-glycerol 3-phosphate + Acyl-CoA (R02241, EC 2.3.1.51). Catalysed by 1-acyl-sn-glycerol-3-phosphate acyltransferase: AM2010_2594.
Glycerol => sn-Glycerol 3-phosphate. ATP + Glycerol <=> ADP + sn-Glycerol 3-phosphate (R00847, EC 2.7.1.30). Catalysed by glycerol kinase: AM2010_247.
Acyl phosphate + sn-Glycerol 3-phosphate => 1-Acyl-sn-glycerol 3-phosphate. Acyl phosphate + sn-Glycerol 3-phosphate <=> 1-Acyl-sn-glycerol 3-phosphate + Orthophosphate (R12241, EC 2.3.1.275). Catalysed by acyl phosphate:glycerol-3-phosphate acyltransferase: AM2010_1023.
1,2-Diacyl-sn-glycerol => Phosphatidate. ATP + 1,2-Diacyl-sn-glycerol <=> ADP + Phosphatidate (R02240, EC 2.7.1.107). Catalysed by diacylglycerol kinase (ATP): AM2010_1414.
1,2-Diacyl-sn-glycerol => 1,2-Diacyl-3-alpha-D-glucosyl-sn-glycerol. UDP-glucose + 1,2-Diacyl-sn-glycerol <=> UDP + 1,2-Diacyl-3-alpha-D-glucosyl-sn-glycerol (R10850, EC 2.4.1.337). Catalysed by 1,2-diacylglycerol 3-alpha-glucosyltransferase/glucuronosyltransferase: AM2010_2208.
Acyl-[acyl-carrier protein] => Acyl phosphate. Acyl-[acyl-carrier protein] + Orthophosphate <=> Acyl phosphate + Acyl-carrier protein (R12240, EC 2.3.1.274). Catalysed by phosphate acyltransferase: AM2010_1479.
